Folate biosynthesis in Schizosaccharomyces pombe
Subsystem of ecModel_batch (Yeast-Species-GEMs, ec_Schizosaccharomyces_pombe_GEM), a genome-scale metabolic model of Schizosaccharomyces pombe. It holds 13 reactions and 8 genes.

reaction | equation | compartment | EC | gene rule | PMID
r_0066No1: 4-amino-4-deoxychorismate synthase (No1) | chorismate + L-glutamine + 0.00035162 prot_O94277 -> 4-amino-4-deoxychorismate + L-glutamate | cytoplasm | - | ABZ1 | -
r_0346No1: dihydrofolate synthase (No1) | 7,8-dihydropteroate + ATP + L-glutamate + 0.042517 prot_Q9UTD0 -> ADP + dihydrofolic acid + H+ + phosphate | cytoplasm | - | FOL3 | -
r_0344No1: dihydrofolate reductase (No1) | dihydrofolic acid + H+ + NADPH + 5.4466e-06 prot_P36591 -> NADP(+) + THF | cytoplasm | - | DFR1 | -
r_1031No1: tetrahydrofolate:L-glutamate gamma-ligase (ADP-forming) (No1) | ATP + L-glutamate + THF + 0.00013889 prot_O74742 -> 5,6,7,8-tetrahydrofolyl-L-glutamic acid + ADP + H+ + phosphate | cytoplasm | - | MET7 | -
r_1031_REVNo1: tetrahydrofolate:L-glutamate gamma-ligase (ADP-forming) (reversible) (No1) | 5,6,7,8-tetrahydrofolyl-L-glutamic acid + ADP + H+ + phosphate + 0.00013889 prot_O74742 -> ATP + L-glutamate + THF | cytoplasm | - | MET7 | -
r_0345No1: dihydrofolate reductase (No1) | dihydrofolic acid [mitochondrion] + H+ [mitochondrion] + NADPH [mitochondrion] + 5.4466e-06 prot_P36591 [cytoplasm] -> NADP(+) [mitochondrion] + THF [mitochondrion] | several | - | DFR1 | -
r_0347No1: dihydroneopterin aldolase (No1) | 7,8-dihydroneopterin [mitochondrion] + 5.6344e-06 prot_Q4LB35 [cytoplasm] -> 2-amino-6-(hydroxymethyl)-7,8-dihydropteridin-4-ol [mitochondrion] + glycolaldehyde [mitochondrion] | several | - | FOL1 | -
r_0017No1: 2-amino-4-hydroxy-6-hydroxymethyldihydropteridine diphosphokinase (No1) | 2-amino-6-(hydroxymethyl)-7,8-dihydropteridin-4-ol [mitochondrion] + ATP [mitochondrion] + 5.6344e-06 prot_Q4LB35 [cytoplasm] -> (2-amino-4-hydroxy-7,8-dihydropteridin-6-yl)methyl trihydrogen diphosphate [mitochondrion] + AMP [mitochondrion] + H+ [mitochondrion] | several | - | FOL1 | -
r_0351No1: dihydropteroate synthase (No1) | (2-amino-4-hydroxy-7,8-dihydropteridin-6-yl)methyl trihydrogen diphosphate [mitochondrion] + 4-aminobenzoate [mitochondrion] + 0.0025484 prot_Q4LB35 [cytoplasm] -> 7,8-dihydropteroate [mitochondrion] + diphosphate [mitochondrion] | several | - | FOL1 | -
r_0350No1: dihydropteroate synthase (No1) | 2-amino-6-(hydroxymethyl)-7,8-dihydropteridin-4-ol [mitochondrion] + 4-aminobenzoate [mitochondrion] + 0.0025484 prot_Q4LB35 [cytoplasm] -> 7,8-dihydropteroate [mitochondrion] + H2O [mitochondrion] | several | - | FOL1 | -
r_0524No1: GTP cyclohydrolase I (No1) | GTP + H2O + 0.079365 prot_O13774 -> 7,8-dihydroneopterin 3'-triphosphate + formate + H+ | cytoplasm | - | FOL2 | -
r_0188No1: alkaline phosphatase (dihydroneopterin) (No1) | 7,8-dihydroneopterin 3'-triphosphate + 3 H2O + 1.2346e-07 prot_O60109 -> 7,8-dihydroneopterin + 2 H+ + 3 phosphate | cytoplasm | - | PHO8 | -
r_0525No1: GTP cyclohydrolase II (No1) | GTP + 3 H2O + 6.43e-07 prot_Q9P7M9 -> 2,5-diamino-4-hydroxy-6-(5-phosphoribosylamino)pyrimidine + diphosphate + formate + 2 H+ | cytoplasm | - | RIB1 | -